Organism: Rattus norvegicus (translated from human by orthology)
Evidence: text mining, prediction, high-throughput screens or automatic expansion of pathway diagrams; not curated as such by hand

Text-mined or predicted regulation:
- A6JJR8 acts on [this gene product] [NetworKIN; PMID 17570479]
- Cdk1 (Cyclin-dependent kinase 1) acts on [this gene product] [NetworKIN; PMID 17570479]
- Csnk1d (Casein kinase I isoform delta) acts on [this gene product] [NetworKIN; PMID 17570479]
- Gsk3b acts on [this gene product] [NetworKIN; PMID 17570479]
- Prkcb (Protein kinase C beta type) acts on [this gene product] [NetworKIN; PMID 17570479]
- Rps6ka3 acts on [this gene product] [NetworKIN; PMID 17570479]
- A6HC66 regulates transcription of [this gene product] [HTRIdb, PAZAR, DoRothEA confidence D; PMID 19828020]
- E2f4 regulates transcription of [this gene product] [HTRIdb, PAZAR, DoRothEA confidence D; PMID 17531812]
- Transcription factors without a cited paper, each regulates transcription of [this gene product]: A0A8I5ZMQ8, Egr1, Fos, Foxa1, Gata2, Gata3, Spi1, Tal1, Tfap2c [PAZAR, DoRothEA confidence D]; A6IHU9 [PAZAR, ReMap, DoRothEA confidence B]; A6IYS9, Hes1, Lef1 [ReMap, DoRothEA confidence D]; Cebpb, Ep300 [ENCODE-distal]; Six5 [ENCODE-proximal]

Target: Emsy
Identifier: A0A8I6AMY7